Organism: Thiorhodovibrio frisius. Proteins placed by automatic annotation (unreviewed entries).

Member: UDP-N-acetylmuramate L-alanyl-gamma-D-glutamyl-meso-2,6-diaminoheptanedioate ligase (EC 6.3.2.45). Genes: mpl (Thi970DRAFT_04196, H8Z5I2)
  UDP-N-acetyl-alpha-D-muramate + L-alanyl-gamma-D-glutamyl-meso-2,6-diaminopimelate + ATP = UDP-N-acetyl-alpha-D-muramoyl-L-alanyl-gamma-D-glutamyl-meso-2,6-diaminopimelate + ADP + phosphate + H(+) [RHEA:29563]
Other members. Genes: nagZ (Thi970DRAFT_03773, H8Z494)

Pathway: peptidoglycan recycling (cell wall biogenesis) in Thiorhodovibrio frisius.
